One subsystem of EMBL GEMs Maledivibacter halophilus M1, a genome-scale metabolic model of Maledivibacter halophilus M1: 61 reactions and 2 genes.
The model file names no subsystems; reactions are grouped by the subsystem or pathway that their identifiers have in BiGG, VMH, KEGG or MetaCyc, so a group may be only a fragment of its pathway.

1. Acetoacetate transport via diffusion (extracellular to periplasm)
   Acetoacetate [extracellular space] <=> Acetoacetate [periplasm]

2. Acetate transport via diffusion (extracellular to periplasm)
   Acetate [extracellular space] <=> Acetate [periplasm]
   Genes: WP_079489667.1 or WP_079492455.1

3. Adenine transport via diffusion (extracellular to periplasm)
   Adenine [extracellular space] <=> Adenine [periplasm]

4. GlcNAc-anhMurNAc transport via diffusion (extracellular to periplasm)
   N-Acetyl-D-glucosamine(anhydrous)N-Acetylmuramic acid [extracellular space] <=> N-Acetyl-D-glucosamine(anhydrous)N-Acetylmuramic acid [periplasm]

5. Arsenite transport via diffusion (extracellular to periplasm)
   Arsenite [extracellular space] <=> Arsenite [periplasm]

6. L-aspartate transport via diffusion (extracellular to periplasm)
   L-Aspartate [extracellular space] <=> L-Aspartate [periplasm]

7. Butyrate transport via diffusion (extracellular to periplasm)
   Butyrate (n-C4:0) [extracellular space] <=> Butyrate (n-C4:0) [periplasm]
   Genes: WP_079489667.1 or WP_079492455.1

8. Calcium (Ca+2) transport via diffusion (extracellular to periplasm), EC 3.6.3.8
   Calcium [extracellular space] <=> Calcium [periplasm]
   Genes: WP_079489667.1 or WP_079492455.1

9. Cadmium (Cd+2) transport via diffusion (extracellular to periplasm)
   Cadmium [extracellular space] <=> Cadmium [periplasm]
   Genes: WP_079489667.1 or WP_079492455.1

10. L-Cysteinylglycine transport via diffusion (extracellular to periplasm)
   Cys-Gly [extracellular space] <=> Cys-Gly [periplasm]

11. Choline transport via diffusion (extracellular to periplasm)
   Choline [extracellular space] <=> Choline [periplasm]

12. Chloride (Cl-1) transport via diffusion (extracellular to periplasm)
   Chloride [extracellular space] <=> Chloride [periplasm]
   Genes: WP_079489667.1 or WP_079492455.1

13. CO2 transport via diffusion (extracellular to periplasm)
   CO2 [extracellular space] <=> CO2 [periplasm]
   Genes: WP_079489667.1 or WP_079492455.1

14. Cobalt (Co+2) transport via diffusion (extracellular to periplasm)
   Co2+ [extracellular space] <=> Co2+ [periplasm]
   Genes: WP_079489667.1 or WP_079492455.1

15. Cytosine transport via diffusion (extracellular to periplasm)
   Cytosine [extracellular space] <=> Cytosine [periplasm]

16. Copper (Cu+2) transport via diffusion (extracellular to periplasm)
   Cu2+ [extracellular space] <=> Cu2+ [periplasm]
   Genes: WP_079489667.1 or WP_079492455.1

17. Ethanol transport via diffusion (extracellular to periplasm)
   Ethanol [extracellular space] <=> Ethanol [periplasm]
   Genes: WP_079489667.1 or WP_079492455.1

18. Formaldehyde transport via diffusion (extracellular to periplasm)
   Formaldehyde [extracellular space] <=> Formaldehyde [periplasm]

19. Iron (II) transport via diffusion (extracellular to periplasm)
   Fe2+ [extracellular space] <=> Fe2+ [periplasm]
   Genes: WP_079489667.1 or WP_079492455.1

20. Iron (III) transport via diffusion (extracellular to periplasm)
   Fe3+ [extracellular space] <=> Fe3+ [periplasm]
   Genes: WP_079489667.1 or WP_079492455.1

21. Formate transport via diffusion (extracellular to periplasm)
   Formate [extracellular space] <=> Formate [periplasm]
   Genes: WP_079489667.1 or WP_079492455.1

22. Fructoselysine transporter via diffusion (extracellular)
   Fructoselysine [extracellular space] <=> Fructoselysine [periplasm]

23. Glycerophoglycerol transport via diffusion (extracellular to periplasm)
   Glycerophosphoglycerol [extracellular space] <=> Glycerophosphoglycerol [periplasm]

24. Glucose transport via diffusion (extracellular to periplasm)
   D-Glucose [extracellular space] <=> D-Glucose [periplasm]

25. D-glucuronat transport via diffusion (extracellular to periplasm)
   D-Glucuronate [extracellular space] <=> D-Glucuronate [periplasm]
   Genes: WP_079489667.1 or WP_079492455.1

26. Glycerol transport via diffusion (extracellular to periplasm)
   Glycerol [extracellular space] <=> Glycerol [periplasm]
   Genes: WP_079489667.1 or WP_079492455.1

27. H2O transport via diffusion (extracellular to periplasm)
   H2O [extracellular space] <=> H2O [periplasm]
   Genes: WP_079489667.1 or WP_079492455.1 (can also be spontaneous)

28. Hydrogen transport via diffusion (extracellular to periplasm)
   H2 [extracellular space] <=> H2 [periplasm]
   Genes: WP_079489667.1 or WP_079492455.1

29. Proton transport via diffusion (extracellular to periplasm)
   H+ [extracellular space] <=> H+ [periplasm]
   Genes: WP_079489667.1 or WP_079492455.1

30. Hexanoate transport via diffusion (extracellular to periplasm)
   Hexanoate (n-C6:0) [extracellular space] <=> Hexanoate (n-C6:0) [periplasm]

31. Hypoxanthine transport via diffusion (extracellular to periplasm)
   Hypoxanthine [extracellular space] <=> Hypoxanthine [periplasm]
   Genes: WP_079489667.1 or WP_079492455.1

32. L-isoleucine transport via diffusion (extracellular to periplasm)
   L-Isoleucine [extracellular space] <=> L-Isoleucine [periplasm]
   Genes: WP_079489667.1 or WP_079492455.1

33. Isethionate transport via diffusion (extracellular to periplasm)
   Isethionic acid [extracellular space] <=> Isethionic acid [periplasm]
   Genes: WP_079489667.1 or WP_079492455.1

34. Potassium transport via diffusion (extracellular to periplasm)
   Potassium [extracellular space] <=> Potassium [periplasm]
   Genes: WP_079489667.1 or WP_079492455.1

35. L-leucine transport via diffusion (extracellular to periplasm)
   L-Leucine [extracellular space] <=> L-Leucine [periplasm]
   Genes: WP_079489667.1 or WP_079492455.1

36. L-lysine transport via diffusion (extracellular to periplasm)
   L-Lysine [extracellular space] <=> L-Lysine [periplasm]
   Genes: WP_079489667.1 or WP_079492455.1

37. Methanol transport via diffusion (extracellular to periplasm)
   Methanol [extracellular space] <=> Methanol [periplasm]
   Genes: WP_079489667.1 or WP_079492455.1

38. Magnesium (Mg+2) transport via diffusion (extracellular to periplasm)
   Magnesium [extracellular space] <=> Magnesium [periplasm]
   Genes: WP_079489667.1 or WP_079492455.1

39. Manganese (Mn+2) transport via diffusion (extracellular to periplasm)
   Mn2+ [extracellular space] <=> Mn2+ [periplasm]
   Genes: WP_079489667.1 or WP_079492455.1

40. Methanesulfonate transport via diffusion (extracellular to periplasm)
   Methanesulfonate [extracellular space] <=> Methanesulfonate [periplasm]
   Genes: WP_079489667.1 or WP_079492455.1

41. Sodium transport via diffusion (extracellular to periplasm)
   Sodium [extracellular space] <=> Sodium [periplasm]
   Genes: WP_079489667.1 or WP_079492455.1

42. Ammonia transport via diffusion (extracellular to periplasm)
   Ammonium [extracellular space] <=> Ammonium [periplasm]
   Genes: WP_079489667.1 or WP_079492455.1 (can also be spontaneous)

43. Nickel transport via diffusion (extracellular to periplasm)
   Nickel [extracellular space] <=> Nickel [periplasm]
   Genes: WP_079489667.1 or WP_079492455.1

44. Nitrite transport via diffusion (extracellular to periplasm)
   Nitrite [extracellular space] <=> Nitrite [periplasm]
   Genes: WP_079489667.1 or WP_079492455.1

45. Nitrate transport via diffusion (extracellular to periplasm)
   Nitrate [extracellular space] <=> Nitrate [periplasm]
   Genes: WP_079489667.1 or WP_079492455.1

46. Phosphate transport via diffusion (extracellular to periplasm)
   Phosphate [extracellular space] <=> Phosphate [periplasm]
   Genes: WP_079489667.1 or WP_079492455.1

47. Pantothenate transport via diffusion (extracellular to periplasm)
   (R)-Pantothenate [extracellular space] <=> (R)-Pantothenate [periplasm]

48. Propionate transport via diffusion
   Propionate (n-C3:0) [extracellular space] <=> Propionate (n-C3:0) [periplasm]
   Genes: WP_079489667.1 or WP_079492455.1

49. L-Prolinylglycine transport via diffusion (extracellular to periplasm)
   L-Prolinylglycine [extracellular space] <=> L-Prolinylglycine [periplasm]

50. Putrescine transport via diffusion (extracellular to periplasm)
   Putrescine [extracellular space] <=> Putrescine [periplasm]

51. Pyruvate transport via diffusion (extracellular to periplasm)
   Pyruvate [extracellular space] <=> Pyruvate [periplasm]
   Genes: WP_079489667.1 or WP_079492455.1

52. Ribose transport via diffusion (extracellular to periplasm)
   D-Ribose [extracellular space] <=> D-Ribose [periplasm]

53. D-sorbitol transport via diffusion (extracellular to periplasm)
   D-Sorbitol [extracellular space] <=> D-Sorbitol [periplasm]

54. L-serine transport via diffusion (extracellular to periplasm)
   L-Serine [extracellular space] <=> L-Serine [periplasm]

55. Sulfate transport via diffusion (extracellular to periplasm)
   Sulfate [extracellular space] <=> Sulfate [periplasm]
   Genes: WP_079489667.1 or WP_079492455.1

56. Spermidine transport via diffusion (extracellular to periplasm)
   Spermidine [extracellular space] <=> Spermidine [periplasm]

57. Succinate transport via diffusion (extracellular to periplasm)
   Succinate [extracellular space] <=> Succinate [periplasm]

58. Sucrose transport transport via diffusion (extracellular to periplasm)
   Sucrose [extracellular space] <=> Sucrose [periplasm]

59. L-threonine transport via diffusion (extracellular to periplasm)
   L-Threonine [extracellular space] <=> L-Threonine [periplasm]

60. L-valine transport via diffusion (extracellular to periplasm)
   L-Valine [extracellular space] <=> L-Valine [periplasm]
   Genes: WP_079489667.1 or WP_079492455.1

61. Zinc (Zn+2) transport via diffusion (extracellular to periplasm)
   Zinc [extracellular space] <=> Zinc [periplasm]
   Genes: WP_079489667.1 or WP_079492455.1

Genes: WP_079489667.1, WP_079492455.1

Subsystem: Transport, Outer Membrane Porin